S1PR2
Organism: Homo sapiens

Predicted complexes listed under this subunit:
NPIPB7, S1PR2 [hu.MAP3]
PALM3, NPIPB7, S1PR2 [hu.MAP3]